L-proline degradation into L-glutamate in Oricola thermophila

Class: Amino-acid degradation. Proteins placed by automatic annotation (unreviewed entries).

Sub-pathway: L-glutamate from L-proline
Step 2 of 2: L-glutamate gamma-semialdehyde dehydrogenase (EC 1.2.1.88); proline dehydrogenase (EC 1.5.5.2). Genes: putA (HTY61_03170, A0A6N1VE97)
  L-glutamate 5-semialdehyde + NAD(+) + H2O = L-glutamate + NADH + 2 H(+) [RHEA:30235]
  L-proline + a quinone = (S)-1-pyrroline-5-carboxylate + a quinol + H(+) [RHEA:23784]
